Organism: Flavobacterium lacus. Proteins placed by automatic annotation (unreviewed entries).

Sub-pathway: dUMP from dCTP (dUTP route)
Step 2 of 2: dUTP diphosphatase (EC 3.6.1.23). Genes: dut (B0I10_103181, A0A328WTQ6)
  dUTP + H2O = dUMP + diphosphate + H(+) [RHEA:10248]

Pathway: dUMP biosynthesis (pyrimidine metabolism) in Flavobacterium lacus.
